One subsystem of EMBL GEMs Pseudarthrobacter phenanthrenivorans Sphe3, a genome-scale metabolic model of Pseudarthrobacter phenanthrenivorans Sphe3: 10 reactions and 1 gene.
The model file names no subsystems; reactions are grouped by the subsystem or pathway that their identifiers have in BiGG, VMH, KEGG or MetaCyc, so a group may be only a fragment of its pathway.

- 3-Oxoadipate [extracellular space] <-> 3-Oxoadipate [periplasm]. 3OXOADPt LPAREN ex RPAREN, no gene assigned.
- 4-Hydroxybenzaldehyde [extracellular space] <-> 4-Hydroxybenzaldehyde [periplasm]. 4-hydroxybenzaldehyde transport via diffusion (extracellular to periplasm), no gene assigned.
- Butanol [extracellular space] <-> Butanol [periplasm]. Butanol transport via diffusion (extracellular to periplasm), no gene assigned.
- Benzyl alcohol [periplasm] <-> Benzyl alcohol [extracellular space]. Benzyl alcohol transport via diffusion (extraorganism to periplasm), no gene assigned.
- Benzoate [extracellular space] <-> Benzoate [periplasm]. Benzoate transport via diffusion (extracellular to periplasm), no gene assigned.
- 4-Hydroxyphenylacetate [extracellular space] <-> 4-Hydroxyphenylacetate [periplasm]. 4-hydroxyphenylacetate transport via diffusion (extracellular to periplasm), encoded by WP_013602804.1.
- Isobutyrate [extracellular space] <-> Isobutyrate [periplasm]. Isobutyrate transport via diffusion (extracellular to periplasm), no gene assigned.
- M-Xylene [extracellular space] <-> M-Xylene [periplasm]. Xylt1, no gene assigned.
- Protoheme [periplasm] -> Protoheme [extracellular space]. Protoheme transport irreversible out via diffusion (periplasm to extracellular), no gene assigned.
- Vanillin [extracellular space] <-> Vanillin [periplasm]. Vanillin transport via diffusion  extracellular to periplasm, no gene assigned.

Subsystem: Transport, Outer Membrane